# Glyoxylate and dicarboxylate metabolism - Congregibacter brevis
KEGG pathway cbrv00630
Organism: Congregibacter brevis (Prokaryotes > Bacteria > other Gammaproteobacteria > Congregibacter)
Derived from the reference map by orthology, which does not show that the pathway is active here.
Only part of this genome's gene assignments is listed here.
Class: Metabolism > Carbohydrate metabolism

Glyoxylate cycle (module M00012, complete in this genome)
1. Acetyl-CoA + Oxaloacetate <=> Citrate. Citrate + CoA <=> Acetyl-CoA + H2O + Oxaloacetate (R00351, EC 2.3.3.1). Catalysed by citrate synthase: gltA (R0137_12330).
2. Citrate <=> cis-Aconitate. Citrate <=> cis-Aconitate + H2O (R01325, EC 4.2.1.3). Catalysed by aconitate hydratase 2 / 2-methylisocitrate dehydratase: acnB (R0137_10595).
3. cis-Aconitate <=> Isocitrate. Isocitrate <=> cis-Aconitate + H2O (R01900, EC 4.2.1.3). Catalysed by aconitate hydratase 2 / 2-methylisocitrate dehydratase: acnB.
4. Isocitrate => Glyoxylate. Isocitrate <=> Succinate + Glyoxylate (R00479, EC 4.1.3.1). Catalysed by isocitrate/methylisocitrate lyase: R0137_13255.
5. Acetyl-CoA + Glyoxylate <=> (S)-Malate. (S)-Malate + CoA <=> Acetyl-CoA + H2O + Glyoxylate (R00472, EC 2.3.3.9). Catalysed by malate synthase: R0137_07435.
6. (S)-Malate <=> Oxaloacetate. Reaction R00342.

Propanoyl-CoA metabolism, propanoyl-CoA => succinyl-CoA (module M00741, partly present)
1. Propanoyl-CoA => (S)-Methylmalonyl-CoA. Reaction R01859.
2. (S)-Methylmalonyl-CoA => (R)-Methylmalonyl-CoA. (R)-Methylmalonyl-CoA <=> (S)-Methylmalonyl-CoA (R02765, EC 5.1.99.1). Catalysed by methylmalonyl-CoA/ethylmalonyl-CoA epimerase: mce (R0137_11895).
3. (R)-Methylmalonyl-CoA <=> Succinyl-CoA (R00833, EC 5.4.99.2). Catalysed by methylmalonyl-CoA mutase: scpA (R0137_11890).

Further reactions
  Acetyl-CoA => Acetoacetyl-CoA. 2 Acetyl-CoA <=> CoA + Acetoacetyl-CoA (R00238, EC 2.3.1.9). Catalysed by acetyl-CoA C-acetyltransferase: R0137_03105, R0137_09955.
  (2S)-Ethylmalonyl-CoA <=> (2R)-Ethylmalonyl-CoA (R09979, EC 5.1.99.1). Catalysed by methylmalonyl-CoA/ethylmalonyl-CoA epimerase: mce.
  Glyoxylate + L-Glutamate => 2-Oxoglutarate + Glycine. Glycine + 2-Oxoglutarate <=> Glyoxylate + L-Glutamate (R00372, EC 2.6.1.44). Catalysed by alanine-glyoxylate transaminase / serine-glyoxylate transaminase / serine-pyruvate transaminase: R0137_10460.
  Glyoxylate => Glycine. L-Alanine + Glyoxylate <=> Pyruvate + Glycine (R00369, EC 2.6.1.44). Catalysed by alanine-glyoxylate transaminase / serine-glyoxylate transaminase / serine-pyruvate transaminase: R0137_10460.
  Glycine => L-Serine. 5,10-Methylenetetrahydrofolate + Glycine + H2O <=> Tetrahydrofolate + L-Serine (R00945, EC 2.1.2.1). Catalysed by glycine hydroxymethyltransferase: glyA (R0137_16310).
  L-Serine + Glyoxylate <=> Hydroxypyruvate + Glycine (R00588, EC 2.6.1.45). Catalysed by alanine-glyoxylate transaminase / serine-glyoxylate transaminase / serine-pyruvate transaminase: R0137_10460.
  Glycine => Ammonia. Glycine + Tetrahydrofolate + NAD+ <=> 5,10-Methylenetetrahydrofolate + Ammonia + CO2 + NADH + H+ (R01221, EC 1.4.1.27). Catalysed by glycine cleavage system P protein (glycine dehydrogenase): gcvP (R0137_14010); dihydrolipoyl dehydrogenase: lpdA (R0137_04055), lpdA (R0137_12295); glycine cleavage system T protein (aminomethyltransferase): gcvT (R0137_01250); glycine cleavage system H protein: gcvH (R0137_03025).
  Acetate => Acetyl-CoA. ATP + Acetate + CoA <=> AMP + Diphosphate + Acetyl-CoA (R00235, EC 6.2.1.1). Catalysed by acetyl-CoA synthetase: acs (R0137_05630).
  N-Formylderivatives => Formate. 10-Formyltetrahydrofolate + H2O <=> Formate + Tetrahydrofolate (R00944, EC 3.5.1.10). Catalysed by formyltetrahydrofolate deformylase: purU (R0137_09405).

Modules complete in this genome
  Glyoxylate cycle (M00012)
  Glycine cleavage system (M00621)
